Pals2
Organism: Rattus norvegicus (translated from human by orthology)
Evidence: text mining, prediction, high-throughput screens or automatic expansion of pathway diagrams; not curated as such by hand
Identifier: A0A0G2K4N7

Text-mined or predicted regulation:
1. Egfr acts on Pals2 [NetworKIN; PMID 17570479]
2. Transcription factors without a cited paper, each regulates transcription of Pals2: A0A8I5ZMQ8, Egr1, Foxa1, Gata2, Runx1, Spi1 [PAZAR, DoRothEA confidence D]; Cebpb, Ep300, Gtf2b, Gtf2f1, Jund, Max, Myc, Rad21, Smarcc1, Smc3, Tbp, Usf2 [ENCODE-distal]; Fos [ENCODE-distal, PAZAR, DoRothEA confidence D]; Mef2a, Mef2c, Rara [ReMap, DoRothEA confidence D]; Zfp263 [ENCODE-proximal, HOCOMOCO, JASPAR, PAZAR, DoRothEA confidence C]